EMBL GEMs Enterovibrio coralii CAIM 912: Nitrogen metabolism
Organism: Enterovibrio coralii CAIM 912
8 reactions and 9 genes.
The model file names no subsystems; reactions are grouped by the subsystem or pathway that their identifiers have in BiGG, VMH, KEGG or MetaCyc, so a group may be only a fragment of its pathway.

1. Allantoinase (ALLTN), EC 3.5.2.5
   Allantoin + H2O -> Allantoate + H+  (cytosol)
   Genes: WP_067410956.1 or WP_067419451.1

2. GLYCL 2 (GLYCL_2), EC 2.1.2.10
   CO2 + 5,10-Methylenetetrahydrofolate + NADH + Ammonium -> Glycine + NAD+ + 5,6,7,8-Tetrahydrofolate  (cytosol)
   Genes: WP_067410177.1 or WP_067412892.1

3. Nitrate reductase (Ubiquinol-8) (NO3R1bpp)
   Ubiquinol-8 [cytosol] + Nitrate [periplasm] -> Ubiquinone-8 [cytosol] + H2O [periplasm] + Nitrite [periplasm]
   Genes: WP_067418388.1 and WP_067418390.1 and WP_083539502.1

4. Nitrate reductase (Menaquinol-8) (periplasm) (NO3R2bpp), EC 1.7.99.4
   Menaquinol 8 [cytosol] + Nitrate [periplasm] -> Menaquinone 8 [cytosol] + H2O [periplasm] + Nitrite [periplasm]
   Genes: WP_067418388.1 and WP_067418390.1 and WP_083539502.1

5. Nitric oxide dioxygenase (NODOx), EC 1.14.12.17
   NADH + 2 Nitric oxide + 2 O2 -> H+ + NAD+ + 2 Nitrate  (cytosol)
   Genes: WP_067419446.1

6. Nitric oxide dioxygenase (NODOy), EC 1.14.12.17
   NADPH + 2 Nitric oxide + 2 O2 -> H+ + NADP+ + 2 Nitrate  (cytosol)
   Genes: WP_067419446.1

7. Tyramine:oxygen oxidoreductase(deaminating)(flavin-containing) (periplasm) (TYROXDApp), EC 1.4.99.4
   H2O + O2 + Tyramine -> 4-Hydroxyphenylacetaldehyde + Hydrogen peroxide + Ammonium  (periplasm)

8. Ureidoglycolate hydrolase (UGLYCH), EC 3.5.3.19
   2 H+ + H2O + (-)-Ureidoglycolate -> CO2 + Glyoxylate + 2 Ammonium  (cytosol)
   Genes: WP_067410967.1

Genes: WP_067410956.1, WP_067419451.1, WP_067410177.1, WP_067412892.1, WP_067418388.1, WP_067418390.1, WP_083539502.1, WP_067419446.1, WP_067410967.1